MapMan bin: Nucleotide metabolism > deoxynucleotides
Species: Marchantia polymorpha
Database: MapMan bin assignment (PLAZA 5.0)
Identifier: 6.3
Parent bin: Nucleotide metabolism
Child terms with annotated genes: Nucleotide metabolism > deoxynucleotides > biosynthesis (3); Nucleotide metabolism > deoxynucleotides > salvage pathway (7); Nucleotide metabolism > deoxynucleotides > catabolism (2)

Nucleotide metabolism > deoxynucleotides > biosynthesis (3):
Mapoly0028s0066 Mapoly0036s0151 Mapoly0082s0036

Nucleotide metabolism > deoxynucleotides > salvage pathway (7):
- Mapoly0001s0438
- Mapoly0007s0053
- Mapoly0014s0104
- Mapoly0028s0143
- Mapoly0080s0005
- Mapoly0133s0011
- Mapoly0179s0026

Nucleotide metabolism > deoxynucleotides > catabolism (2):
Mapoly0016s0133, Mapoly0133s0010
